Organism: Gemmobacter aquatilis. Proteins placed by automatic annotation (unreviewed entries).

Member: glucose-6-phosphate isomerase (EC 5.3.1.9). Genes: pgi (SAMN04488103_1056, A0A1H8GB15)
  alpha-D-glucose 6-phosphate = beta-D-fructose 6-phosphate [RHEA:11816]
Member: triose-phosphate isomerase (EC 5.3.1.1). Genes: tpiA (SAMN04488103_102350, A0A1H8C381)
  D-glyceraldehyde 3-phosphate = dihydroxyacetone phosphate [RHEA:18585]
Member: phosphoenolpyruvate carboxykinase (ATP) (EC 4.1.1.49). Genes: pckA (SAMN04488103_11057, A0A1H8L193)
  oxaloacetate + ATP = phosphoenolpyruvate + ADP + CO2 [RHEA:18617]
Member: pyruvate carboxylase (EC 6.4.1.1). Genes: SAMN04488103_10636 (A0A1H8HTA9)
  hydrogencarbonate + pyruvate + ATP = oxaloacetate + ADP + phosphate + H(+) [RHEA:20844]

Pathway: gluconeogenesis (carbohydrate biosynthesis) in Gemmobacter aquatilis.
